Organism: Polynucleobacter cosmopolitanus. Proteins placed by automatic annotation (unreviewed entries).

Sub-pathway: heme O from protoheme
Step 1 of 1: heme o synthase (EC 2.5.1.141). Genes: ctaB (AOC33_01420, A0A229FUU8)
  heme b + (2E,6E)-farnesyl diphosphate + H2O = Fe(II)-heme o + diphosphate [RHEA:28070]

Pathway: heme O biosynthesis (porphyrin-containing compound metabolism) in Polynucleobacter cosmopolitanus.
